A KEGG organism pathway
Organism: Peromyscus leucopus (white-footed mouse) (Eukaryotes > Animals > Mammals > Rodents)
Genes are placed on KEGG's reference pathway by orthology. The organism may not use every step.

Interactions and regulation (reference wiring, genes placed by orthology)
  Key: -> activation, -| inhibition, => induced expression, =| repressed expression, --- binding, -+- dissociation, ..> indirect effect, -/- lost interaction, ... state change.
  Casp3 -> Xkr8 group (Xkr8, Xkr9, Xkr4, Xkr6, Xkr7)
  Casp3 -| Atp8a2 group (Atp8a2, Atp8a1, Atp11c, Atp11b, Atp11a)
  Xkr8 group --- Bsg/114685042 [BSG]
  Xkr8 group ... Phosphatidylserine
  Phosphatidylserine --- Mfge8; Gas6; Pros1; Adgrb1; Havcr2 group (Havcr2, 114706371 [TIMD4], 114689091 [HAVCR1], 114689256 [HAVCR1], 114706385 [HAVCR1]); Ager; Stab1/Stab2
  Mfge8 --- Itgav
  Itgav --- Itgb3/Itgb5
  Itgb3/Itgb5 --- Ptk2
  Ptk2 phosphorylates Bcar1
  Bcar1 --- Crkl/Crk/119088838 [CRK]
  Crkl/Crk/119088838 [CRK] -> Dock1 (binding/association)
  Dock1 -> Rac1
  Rac1 -> Abca1
  Gas6 --- Mertk; Axl; 114681138 [TYRO3]/114692312 [TYRO3]
  Mertk -> Mapk1/Mapk3/114710523 [ERK] (indirect effect)
  Mapk1/Mapk3/114710523 [ERK] => Ptgs2; Atp2a1 group (Atp2a1, Atp2a2, Atp2a3, 114694084 [ATP2A]) (indirect effect)
  Ptgs2 -> Prostaglandin E2 (indirect effect)
  Prostaglandin E2 -> Ptger2/Ptger4
  Ptger2/Ptger4 -> Creb1 (indirect effect)
  Creb1 => Tgfb1
  Atp2a1 group -| Camk2d group (Camk2d, Camk2b, Camk2g, Camk2a) (indirect effect)
  Camk2d group phosphorylates Mapk12 group (Mapk12, Mapk11, Mapk13, Mapk14)
  Mapk12 group phosphorylates Mapkapk2
  Mapkapk2 ... Alox5 (phosphorylation)
  Axl --- Elmo1
  Elmo1 --- Dock1
  114681138 [TYRO3]/114692312 [TYRO3] --- Elmo1
  Pros1 --- Mertk; 114681138 [TYRO3]/114692312 [TYRO3]
  Adgrb1 --- Elmo1
  Havcr2 group -> Rac1
  Ager --- Rac1
  Stab1/Stab2 --- Gulp1
  Gulp1 -> Rac1
  Atp8a2 group --- Cdc50b/Cdc50a/114691963 [TMEM30]
  Atp8a2 group ... Phosphatidylserine
  ATP --- P2ry2/P2ry6/P2ry12
  UTP --- P2ry2/P2ry6/P2ry12
  Sphingosine 1-phosphate --- S1pr1
  S1pr1 -> Nfatc2 group (Nfatc2, Nfatc1, Nfatc3, Nfatc4)
  Nfatc2 group => Hif1a/Arnt
  Hif1a/Arnt => Epo
  Epo --- Epor
  Epor -> Jak2
  Jak2 phosphorylates Mapk1/Mapk3/114710523 [ERK]
  Mapk1/Mapk3/114710523 [ERK] -> Cebpb
  Cebpb => Pparg
  Pparg --- Rxra
  Pparg => Mertk; Gas6; Mfge8; Cd36
  Cx3cl1 --- Cx3cr1
  Cx3cr1 => Mertk (indirect effect)
  Thbs1 --- Cd36
  Cd36 -> Map2k1/Map2k2 (indirect effect)
  Map2k1/Map2k2 phosphorylates Mapk1/Mapk3/114710523 [ERK]
  Ano6 group (Ano6, Ano3, Ano4, Ano5, Ano7, Ano9) ... Phosphatidylserine
  Calr/114707623 [CALR] --- Lrp1; C1qa/C1qb/C1qc
  C1qa/C1qb/C1qc --- Lrp1; Scarf1
  Lrp1 --- Gulp1
  Scarf1 --- Gulp1
  Cd47/119088785 [CD47] --- Sirpa/114704109 [SIRPA_B1_G]/114704110 [SIRPA_B1_G]
  Sirpa/114704109 [SIRPA_B1_G]/114704110 [SIRPA_B1_G] -> Ptpn6; Ptpn11; 114683935 [SIGLEC10]; Pecam1
  114683935 [SIGLEC10] -> Ptpn6; Ptpn11
  Pecam1 -> Ptpn6
  Cd24/114694453 [CD24]/114705042 [CD24] --- 114683935 [SIGLEC10]
  Pecam1 --- Pecam1
  Adam17/Adam10 -| Mertk
  Megf11/Megf10 --- C1qa/C1qb/C1qc; Gulp1
  Rab5a/Rab5b/Rab5c --- Tgfbrap1 group (Tgfbrap1, Vps8, Vps11, Vps16, Vps18, Vps33a, 114681126 [VPS18])
  S-Adenosyl-L-methionine -> Dnmt3a
  Dnmt3a -| Dusp8 group (Dusp8, Dusp5, Dusp2, Dusp16, Dusp7) (indirect effect)
  Dusp8 group -| Mapk1/Mapk3/114710523 [ERK]
  NAD+ -> Sirt1
  Sirt1 -> Pbx1
  Pbx1 => Il10
  Slc66a1 ... L-Arginine
  Vps11 group (Vps11, Vps16, Vps18, Vps33a, Vps39, Vps41, 114681126 [VPS18]) --- Rab7a/Rab7b
  Nr1h3/Nr1h2 => 114693249 [ALOX15]; Abca1; Tgfb1
  Pla2g15 -> Ppard/Pparg

Genes
  Rab7a (114680960): ras-related protein Rab-7a [K07897; EC 3.6.5.2]
  Atp11c (114681026): phospholipid-transporting ATPase IG isoform X1 [K26934; EC 7.6.2.1]
  Nfatc3 (114681035): nuclear factor of activated T-cells, cytoplasmic 3 isoform X1 [K17333]
  Vps39 (114681109): vam6/Vps39-like protein isoform X2 [K20183]
  114681126: vacuolar protein sorting-associated protein 18 [K20181]
  114681138: TYRO3 protein tyrosine kinase 3 [K05116; EC 2.7.10.1]
  Cx3cr1 (114681278): CX3C chemokine receptor 1 [K04192]
  Rab5b (114681738): ras-related protein Rab-5B [K07888]
  Ptpn11 (114681906): LOW QUALITY PROTEIN: tyrosine-protein phosphatase non-receptor type 11 [K07293; EC 3.1.3.48]
  Elmo1 (114682062): LOW QUALITY PROTEIN: engulfment and cell motility protein 1 [K12366]
  Camk2d (114682227): calcium/calmodulin-dependent protein kinase type II subunit delta isoform X1 [K04515; EC 2.7.11.17]
  Arnt (114682408): aryl hydrocarbon receptor nuclear translocator isoform X1 [K09097]
  S1pr1 (114682445): sphingosine 1-phosphate receptor 1 [K04288]
  Crkl (114682714): crk-like protein [K04438]
  Mapk1 (114682732): mitogen-activated protein kinase 1 [K04371; EC 2.7.11.24]
  Rab5c (114682792): ras-related protein Rab-5C [K07889]
  Pla2g15 (114683432): phospholipase A2 group XV isoform X1 [K06129; EC 3.1.1.5]
  Abca1 (114683448): phospholipid-transporting ATPase ABCA1 [K05641]
  Hif1a (114683746): hypoxia-inducible factor 1-alpha isoform X1 [K08268]
  Cdc50b (114683769): cell cycle control protein 50B [K26935]
  114683935: sialic acid binding Ig-like lectin 10 [K06749]
  Atp11b (114684076): probable phospholipid-transporting ATPase IF isoform X1 [K26934; EC 7.6.2.1]
  Bsg (114684098): basigin isoform X1 [K06535]
  Xkr4 (114684303): XK-related protein 4 [K26811]
  Cpt1c (114684350): carnitine O-palmitoyltransferase 1, brain isoform isoform X1 [K19524; EC 2.3.1.21]
  Nr1h2 (114684351): oxysterols receptor LXR-beta isoform X1 [K08535]
  Nfatc2 (114684433): nuclear factor of activated T-cells, cytoplasmic 2 isoform X1 [K17332]
  Vps8 (114684665): vacuolar protein sorting-associated protein 8 homolog isoform X1 [K20178]
  Sphk2 (114684677): sphingosine kinase 2 [K04718; EC 2.7.1.91]
  Panx1 (114685003): pannexin-1 isoform X2 [K03443]
  114685042: basigin-like [K06535]
  Axl (114685293): tyrosine-protein kinase receptor UFO isoform X1 [K05115; EC 2.7.10.1]
  Tgfb1 (114685302): transforming growth factor beta-1 proprotein [K13375]
  Vps41 (114685480): vacuolar protein sorting-associated protein 41 homolog isoform X2 [K20184]
  Atp2a1 (114686672): LOW QUALITY PROTEIN: sarcoplasmic/endoplasmic reticulum calcium ATPase 1 [K05853; EC 7.2.2.10]
  Epo (114686767): erythropoietin [K05437]
  Casp1 (114686853): caspase-1 [K01370; EC 3.4.22.36]
  Calr (114687088): calreticulin [K08057]
  Map2k2 (114688121): dual specificity mitogen-activated protein kinase kinase 2 [K04369; EC 2.7.12.2]
  114689091: hepatitis A virus cellular receptor 1 [K20413]
  114689256: hepatitis A virus cellular receptor 1 [K20413]
  Pparg (114689632): peroxisome proliferator-activated receptor gamma isoform X1 [K08530]
  Alox5 (114689650): polyunsaturated fatty acid 5-lipoxygenase [K00461; EC 1.13.11.34]
  Havcr2 (114689815): hepatitis A virus cellular receptor 2 [K20414]
  Pbx1 (114689907): pre-B-cell leukemia transcription factor 1 isoform X1 [K09355]
  Xkr9 (114690139): XK-related protein 9 isoform X1 [K26814]
  Pecam1 (114690420): platelet endothelial cell adhesion molecule isoform X1 [K06471]
  Adam10 (114690776): disintegrin and metalloproteinase domain-containing protein 10 [K06704; EC 3.4.24.81]
  Tgfbrap1 (114690828): transforming growth factor-beta receptor-associated protein 1 [K20177]
  Vps11 (114691172): vacuolar protein sorting-associated protein 11 homolog isoform X1 [K20179]
  Scarf1 (114691435): LOW QUALITY PROTEIN: scavenger receptor class F member 1 [K24318]
  Crk (114691441): adapter molecule crk isoform X1 [K04438]
  Megf11 (114691468): LOW QUALITY PROTEIN: multiple epidermal growth factor-like domains protein 11 [K24068]
  Map2k1 (114691497): dual specificity mitogen-activated protein kinase kinase 1 isoform X2 [K04368; EC 2.7.12.2]
  Cd47 (114691908): leukocyte surface antigen CD47 isoform X1 [K06266]
  114691963: cell cycle control protein 50 [K26935]
  Ano9 (114692269): anoctamin-9 isoform X1 [K19503]
  114692312: TYRO3 protein tyrosine kinase 3 [K05116; EC 2.7.10.1]
  Cebpb (114692670): CCAAT/enhancer-binding protein beta [K10048]
  Dock1 (114692902): dedicator of cytokinesis protein 1 isoform X1 [K13708]
  Mapk12 (114693019): mitogen-activated protein kinase 12 [K04441; EC 2.7.11.24]
  Mapk11 (114693020): mitogen-activated protein kinase 11 isoform X5 [K04441; EC 2.7.11.24]
  Cpt1b (114693032): carnitine O-palmitoyltransferase 1, muscle isoform [K19523; EC 2.3.1.21]
  Ano6 (114693072): anoctamin-6 isoform X1 [K19500]
  114693249: arachidonate 15-lipoxygenase [K00460; EC 1.13.11.33]
  Casp3 (114693817): caspase-3 isoform X1 [K02187; EC 3.4.22.56]
  Atp8a2 (114693833): phospholipid-transporting ATPase IB isoform X2 [K14802; EC 7.6.2.1]
  Camk2b (114693978): calcium/calmodulin-dependent protein kinase type II subunit beta isoform X7 [K04515; EC 2.7.11.17]
  Dusp8 (114694021): dual specificity protein phosphatase 8 [K04459; EC 3.1.3.16, 3.1.3.48]
  114694084: P-type Ca2+ transporter type 2A [K05853; EC 7.2.2.10]
  Pla2g6 (114694258): 85/88 kDa calcium-independent phospholipase A2 isoform X1 [K16343; EC 3.1.1.4]
  114694453: CD24 antigen [K06469]
  Cx3cl1 (114694497): fractalkine [K05508]
  Cpt1a (114694545): carnitine O-palmitoyltransferase 1, liver isoform [K08765; EC 2.3.1.21]
  Nfatc1 (114694913): nuclear factor of activated T-cells, cytoplasmic 1 isoform X1 [K04446]
  Epor (114695247): LOW QUALITY PROTEIN: erythropoietin receptor [K05079]
  Ptger2 (114696004): prostaglandin E2 receptor EP2 subtype [K04259]
  Ptgs2 (114696775): prostaglandin G/H synthase 2 [K11987; EC 1.14.99.1]
  Dusp5 (114697046): dual specificity protein phosphatase 5 [K04459; EC 3.1.3.16, 3.1.3.48]
  Casp7 (114697063): caspase-7 isoform X1 [K04397; EC 3.4.22.60]
  Dnmt3a (114697064): DNA (cytosine-5)-methyltransferase 3A isoform X1 [K17398; EC 2.1.1.37]
  Slc66a1 (114697176): lysosomal amino acid transporter 1 homolog [K23678]
  C1qa (114697210): complement C1q subcomponent subunit A [K03986]
  C1qc (114697211): complement C1q subcomponent subunit C [K03988]
  C1qb (114697212): complement C1q subcomponent subunit B [K03987]
  Ptger4 (114697342): prostaglandin E2 receptor EP4 subtype [K04261]
  Arg2 (114697772): arginase-2, mitochondrial [K01476; EC 3.5.3.1]
  Il10 (114698039): interleukin-10 [K05443]
  Mapkapk2 (114698053): MAP kinase-activated protein kinase 2 [K04443; EC 2.7.11.1]
  Rab7b (114698061): ras-related protein Rab-7b isoform X2 [K07898]
  Arg1 (114698623): arginase-1 [K01476; EC 3.5.3.1]
  P2ry6 (114698734): P2Y purinoceptor 6 [K04272]
  P2ry2 (114698735): P2Y purinoceptor 2 [K04269]
  Odc1 (114698847): ornithine decarboxylase [K01581; EC 4.1.1.17]
  Adam17 (114698857): disintegrin and metalloproteinase domain-containing protein 17 isoform X1 [K06059; EC 3.4.24.86]
  Sirpa (114699481): tyrosine-protein phosphatase non-receptor type substrate 1 isoform X1 [K06551]
  Vps16 (114699493): vacuolar protein sorting-associated protein 16 homolog [K20180]
  Nr1h3 (114699685): oxysterols receptor LXR-alpha isoform X2 [K08536]
  Mfge8 (114699879): lactadherin isoform X1 [K17253]
  Pros1 (114700041): LOW QUALITY PROTEIN: vitamin K-dependent protein S [K03908]
  Camk2g (114700207): calcium/calmodulin-dependent protein kinase type II subunit gamma isoform X1 [K04515; EC 2.7.11.17]
  Cdc50a (114700270): cell cycle control protein 50A [K26935]
  Ano5 (114700521): anoctamin-5 [K19480]
  Ano4 (114700629): anoctamin-4 isoform X1 [K19499]
  Stab2 (114700641): stabilin-2 isoform X1 [K19013]
  Rab17 (114700673): ras-related protein Rab-17 [K07909]
  114701092: ubiquinol-cytochrome c reductase iron-sulfur subunit [K00411; EC 7.1.1.8]
  Sirt1 (114701128): NAD-dependent protein deacetylase sirtuin-1 [K11411; EC 2.3.1.286]
  Gas6 (114701237): growth arrest-specific protein 6 [K05464]
  Atp11a (114701252): probable phospholipid-transporting ATPase IH isoform X1 [K26934; EC 7.6.2.1]
  114701855: ubiquinol-cytochrome c reductase iron-sulfur subunit [K00411; EC 7.1.1.8]
  P2ry12 (114701965): P2Y purinoceptor 12 [K04298]
  Atp8a1 (114702037): phospholipid-transporting ATPase IA isoform X1 [K14802; EC 7.6.2.1]
  Ano3 (114702099): anoctamin-3 isoform X1 [K19498]
  Itgb3 (114702284): integrin beta-3 [K06493]
  Rxra (114702794): retinoic acid receptor RXR-alpha [K08524]
  Gpr132 (114703097): probable G-protein coupled receptor 132 isoform X3 [K08426]
  Xkr6 (114703357): LOW QUALITY PROTEIN: XK-related protein 6 [K26811]
  Itgav (114703598): integrin alpha-V isoform X1 [K06487]
  114704109: signal-regulatory protein alpha/beta1/gamma [K06551]
  114704110: signal-regulatory protein alpha/beta1/gamma [K06551]
  Mapk3 (114704332): mitogen-activated protein kinase 3 [K04371; EC 2.7.11.24]
  Vps33a (114704537): LOW QUALITY PROTEIN: vacuolar protein sorting-associated protein 33A [K20182]
  Atp2a2 (114704560): sarcoplasmic/endoplasmic reticulum calcium ATPase 2 [K05853; EC 7.2.2.10]
  Vps18 (114704626): LOW QUALITY PROTEIN: vacuolar protein sorting-associated protein 18 homolog [K20181]
  Ptk2 (114704659): focal adhesion kinase 1 isoform X1 [K05725; EC 2.7.10.2]
  Adgrb1 (114704667): LOW QUALITY PROTEIN: adhesion G protein-coupled receptor B1 [K04596]
  Rab14 (114704702): ras-related protein Rab-14 [K07881]
  Lrp1 (114704792): prolow-density lipoprotein receptor-related protein 1 [K04550]
  Itgb5 (114704849): LOW QUALITY PROTEIN: integrin beta-5 [K06588]
  Slc2a1 (114704945): solute carrier family 2, facilitated glucose transporter member 1 isoform X1 [K07299]
  114705042: CD24 antigen [K06469]
  Creb1 (114705057): cyclic AMP-responsive element-binding protein 1 isoform X1 [K05870]
  Gulp1 (114705262): PTB domain-containing engulfment adapter protein 1 isoform X1 [K23285]
  Xkr7 (114705545): XK-related protein 7 [K26811]
  114705638: ornithine decarboxylase [K01581; EC 4.1.1.17]
  Ager (114705813): advanced glycosylation end product-specific receptor isoform X1 [K19722]
  Thbs1 (114705915): LOW QUALITY PROTEIN: thrombospondin-1 [K16857]
  Xkr8 (114705954): XK-related protein 8 isoform X1 [K26813]
  Ppard (114706127): peroxisome proliferator-activated receptor delta [K04504]
  Mapk13 (114706162): mitogen-activated protein kinase 13 [K04441; EC 2.7.11.24]
  Mapk14 (114706165): mitogen-activated protein kinase 14 isoform X1 [K04441; EC 2.7.11.24]
  Atp2a3 (114706333): LOW QUALITY PROTEIN: sarcoplasmic/endoplasmic reticulum calcium ATPase 3 [K05853; EC 7.2.2.10]
  114706371: T-cell immunoglobulin and mucin domain-containing protein 4 [K26936]
  114706385: hepatitis A virus cellular receptor 1 [K20413]
  Sphk1 (114707026): sphingosine kinase 1 isoform X1 [K04718; EC 2.7.1.91]
  Slc16a1 (114707248): LOW QUALITY PROTEIN: monocarboxylate transporter 1 [K08179]
  Camk2a (114707396): LOW QUALITY PROTEIN: calcium/calmodulin-dependent protein kinase type II subunit alpha [K04515; EC 2.7.11.17]
  Rab5a (114707466): ras-related protein Rab-5A [K07887]
  Rac1 (114707535): ras-related C3 botulinum toxin substrate 1 isoform X1 [K04392]
  114707623: calreticulin [K08057]
  Ano7 (114707785): anoctamin-7 isoform X1 [K19501]
  Stab1 (114708171): stabilin-1 [K19020]
  Cd36 (114708224): platelet glycoprotein 4 [K06259]
  Megf10 (114708378): multiple epidermal growth factor-like domains protein 10 [K24068]
  Nfatc4 (114708726): nuclear factor of activated T-cells, cytoplasmic 4 [K17334]
  Ptpn6 (114708811): tyrosine-protein phosphatase non-receptor type 6 isoform X1 [K05697; EC 3.1.3.48]
  Dusp2 (114709081): dual specificity protein phosphatase 2 [K04459; EC 3.1.3.16, 3.1.3.48]
  Bcar1 (114709099): breast cancer anti-estrogen resistance protein 1 isoform X1 [K05726]
  Mertk (114709506): tyrosine-protein kinase Mer [K05117; EC 2.7.10.1]
  Dusp16 (114710367): dual specificity protein phosphatase 16 [K04459; EC 3.1.3.16, 3.1.3.48]
  Jak2 (114710385): tyrosine-protein kinase JAK2 [K04447; EC 2.7.10.2]
  114710523: mitogen-activated protein kinase 1-like [K04371; EC 2.7.11.24]
  Cd24 (114710667): signal transducer CD24 [K06469]
  Dusp7 (114710975): dual specificity protein phosphatase 7 [K04459; EC 3.1.3.16, 3.1.3.48]
  119088785: CD47 antigen (Rh-related antigen, integrin-associated signal transducer) [K06266]
  119088838: C-crk adapter molecule crk [K04438]

Compounds on the reference map, across all species
ATP; NAD+; S-Adenosyl-L-methionine; D-Glucose; L-Arginine; L-Methionine; UTP; L-Ornithine; Putrescine; Fatty acid; (S)-Lactate; Cholesterol; Prostaglandin E2; Cholesterol ester; Phosphatidylserine; 1-Acyl-sn-glycero-3-phosphocholine; Sphingosine 1-phosphate; Lipoxin A4; 25-Hydroxycholesterol; Cholest-5-ene-3beta,26-diol; Resolvin D1

Name of this pathway: Efferocytosis - Peromyscus leucopus (white-footed mouse)
KEGG pathway pleu04148
Class: Cellular Processes > Transport and catabolism

Related pathways
  Glycolysis / Gluconeogenesis; Autophagy - animal; Phagosome
